Pathway: Porphyrin metabolism - Morganella morganii
KEGG pathway mmk00860
Organism: Morganella morganii (Prokaryotes > Bacteria > Enterobacteria > Morganella)
Derived from the reference map by orthology, which does not show that the pathway is active here.
Class: Metabolism > Metabolism of cofactors and vitamins

Heme biosynthesis, plants and bacteria, glutamate => heme (module M00121, complete in this genome)
1. L-Glutamate => L-Glutamyl-tRNA(Glu). tRNA(Glu) + L-Glutamate + ATP <=> L-Glutamyl-tRNA(Glu) + Diphosphate + AMP (R05578, EC 6.1.1.17). Catalysed by glutamyl-tRNA synthetase: MU9_2863.
2. L-Glutamyl-tRNA(Glu) => (S)-4-Amino-5-oxopentanoate. L-Glutamyl-tRNA(Glu) + NADPH + H+ <=> (S)-4-Amino-5-oxopentanoate + tRNA(Glu) + NADP+ (R04109, EC 1.2.1.70). Catalysed by glutamyl-tRNA reductase: MU9_1990.
3. (S)-4-Amino-5-oxopentanoate => 5-Aminolevulinate. 5-Aminolevulinate <=> (S)-4-Amino-5-oxopentanoate (R02272, EC 5.4.3.8). Catalysed by glutamate-1-semialdehyde 2,1-aminomutase: MU9_1146.
4. 5-Aminolevulinate => Porphobilinogen. 2 5-Aminolevulinate <=> Porphobilinogen + 2 H2O (R00036, EC 4.2.1.24). Catalysed by porphobilinogen synthase: MU9_1952.
5. Porphobilinogen => Hydroxymethylbilane. 4 Porphobilinogen + H2O <=> Hydroxymethylbilane + 4 Ammonia (R00084, EC 2.5.1.61). Catalysed by hydroxymethylbilane synthase: MU9_240.
6. Hydroxymethylbilane => Uroporphyrinogen III. Hydroxymethylbilane <=> Uroporphyrinogen III + H2O (R03165, EC 4.2.1.75). Catalysed by uroporphyrinogen-III synthase: MU9_241.
7. Uroporphyrinogen III => Coproporphyrinogen III. Uroporphyrinogen III <=> Coproporphyrinogen III + 4 CO2 (R03197, EC 4.1.1.37). Catalysed by uroporphyrinogen decarboxylase: MU9_710.
8. Coproporphyrinogen III => Protoporphyrinogen IX. Coproporphyrinogen III + Oxygen <=> Protoporphyrinogen IX + 2 CO2 + 2 H2O (R03220, EC 1.3.3.3). Catalysed by coproporphyrinogen III oxidase: MU9_1719. Alternatively: Coproporphyrinogen III + 2 S-Adenosyl-L-methionine <=> Protoporphyrinogen IX + 2 CO2 + 2 L-Methionine + 2 5'-Deoxyadenosine (R06895, EC 1.3.98.3). Catalysed by oxygen-independent coproporphyrinogen III oxidase: MU9_609.
9. Protoporphyrinogen IX => Protoporphyrin. Protoporphyrinogen IX + 3 Quinone <=> Protoporphyrin + 3 Hydroquinone (R09489, EC 1.3.5.3). Catalysed by menaquinone-dependent protoporphyrinogen oxidase: MU9_775.
10. Protoporphyrin => Heme. Protoporphyrin + Fe2+ <=> Heme + 2 H+ (R00310, EC 4.98.1.1). Catalysed by protoporphyrin/coproporphyrin ferrochelatase: MU9_3212.

Cobalamin biosynthesis, cobyrinate a,c-diamide => cobalamin (module M00122, complete in this genome)
1. Cob(II)yrinate a,c diamide => Adenosyl cobyrinate a,c diamide. 2 ATP + 2 Cob(II)yrinate a,c diamide + [Reduced NADPH---hemoprotein reductase] <=> 2 Triphosphate + 2 Adenosyl cobyrinate a,c diamide + [Oxidized NADPH---hemoprotein reductase] (R12184, EC 2.5.1.17). Catalysed by cob(I)alamin adenosyltransferase: MU9_992.
2. Adenosyl cobyrinate a,c diamide => Adenosyl cobyrinate hexaamide. Adenosyl cobyrinate a,c diamide + 4 L-Glutamine + 4 ATP + 4 H2O <=> Adenosyl cobyrinate hexaamide + 4 L-Glutamate + 4 Orthophosphate + 4 ADP (R05225, EC 6.3.5.10). Catalysed by adenosylcobyric acid synthase: MU9_999.
3. Adenosyl cobyrinate hexaamide => Adenosyl cobinamide. ATP + Adenosyl cobyrinate hexaamide + (R)-1-Aminopropan-2-ol <=> ADP + Orthophosphate + Adenosyl cobinamide (R07302, EC 6.3.1.10). Catalysed by adenosylcobinamide-phosphate synthase: MU9_1014.
4. Adenosyl cobinamide => Adenosyl cobinamide phosphate. Adenosyl cobinamide + ATP <=> Adenosyl cobinamide phosphate + ADP (R05221, EC 2.7.1.156). Catalysed by adenosylcobinamide kinase / adenosylcobinamide-phosphate guanylyltransferase: MU9_998. Alternatively: Adenosyl cobinamide + GTP <=> Adenosyl cobinamide phosphate + GDP (R06558, EC 2.7.1.156). Catalysed by adenosylcobinamide kinase / adenosylcobinamide-phosphate guanylyltransferase: MU9_998.
  Alternative to steps 3-4: Adenosyl cobyrinate hexaamide => Adenosyl cobinamide phosphate. Adenosyl cobyrinate hexaamide + D-1-Aminopropan-2-ol O-phosphate + ATP <=> Adenosyl cobinamide phosphate + ADP + Orthophosphate (R06529, EC 6.3.1.10). Catalysed by adenosylcobinamide-phosphate synthase: MU9_1014.
5. Adenosyl cobinamide phosphate => Adenosine-GDP-cobinamide. Adenosyl cobinamide phosphate + GTP <=> Adenosine-GDP-cobinamide + Diphosphate (R05222, EC 2.7.7.62). Catalysed by adenosylcobinamide kinase / adenosylcobinamide-phosphate guanylyltransferase: MU9_998.
6. New starting compound: Dimethylbenzimidazole => N1-(5-Phospho-alpha-D-ribosyl)-5,6-dimethylbenzimidazole. Nicotinate D-ribonucleotide + Dimethylbenzimidazole <=> Nicotinate + N1-(5-Phospho-alpha-D-ribosyl)-5,6-dimethylbenzimidazole + H+ (R04148, EC 2.4.2.21). Catalysed by nicotinate-nucleotide--dimethylbenzimidazole phosphoribosyltransferase: MU9_995.
7. N1-(5-Phospho-alpha-D-ribosyl)-5,6-dimethylbenzimidazole => alpha-Ribazole. N1-(5-Phospho-alpha-D-ribosyl)-5,6-dimethylbenzimidazole + H2O <=> alpha-Ribazole + Orthophosphate (R04594, EC 3.1.3.73). Catalysed by alpha-ribazole phosphatase: MU9_996.
8. Adenosine-GDP-cobinamide + alpha-Ribazole => Cobamide coenzyme. Cobamide coenzyme + GMP <=> Adenosine-GDP-cobinamide + alpha-Ribazole (R05223, EC 2.7.8.26). Catalysed by adenosylcobinamide-GDP ribazoletransferase: MU9_997.

Cobalamin biosynthesis, anaerobic, uroporphyrinogen III => sirohydrochlorin => cobyrinate a,c-diamide (module M00924, partly present)
1. Uroporphyrinogen III => Precorrin 2. 2 S-Adenosyl-L-methionine + Uroporphyrinogen III <=> 2 S-Adenosyl-L-homocysteine + Precorrin 2 (R03194, EC 2.1.1.107). Catalysed by uroporphyrin-III C-methyltransferase: MU9_1016; uroporphyrin-III C-methyltransferase: MU9_242.
2. Precorrin 2 => Sirohydrochlorin. Reaction R03947. No gene is listed for this step.
3. Sirohydrochlorin => Cobalt-sirohydrochlorin. Sirohydrochlorin + Cobalt ion <=> Cobalt-sirohydrochlorin + 2 H+ (R05807, EC 4.99.1.3). Catalysed by sirohydrochlorin cobaltochelatase: MU9_1005.
4. Cobalt-sirohydrochlorin => Cobalt-factor III. Cobalt-sirohydrochlorin + S-Adenosyl-L-methionine <=> Cobalt-factor III + S-Adenosyl-L-homocysteine (R05808, EC 2.1.1.151). Catalysed by precorrin-2/cobalt-factor-2 C20-methyltransferase: MU9_1004.
5. Cobalt-factor III => Cobalt-precorrin 4. S-Adenosyl-L-methionine + Cobalt-factor III + Reduced acceptor <=> S-Adenosyl-L-homocysteine + Cobalt-precorrin 4 + Acceptor (R11580, EC 2.1.1.272). Catalysed by precorrin-3B C17-methyltransferase / cobalt-factor III methyltransferase: MU9_1007.
6. Cobalt-precorrin 4 => Cobalt-precorrin 5A. Cobalt-precorrin 4 + S-Adenosyl-L-methionine <=> Cobalt-precorrin 5A + S-Adenosyl-L-homocysteine (R05810, EC 2.1.1.271). Catalysed by precorrin-4/cobalt-precorrin-4 C11-methyltransferase: MU9_1009.
7. Cobalt-precorrin 5A => Cobalt-precorrin 5B. Cobalt-precorrin 5A + H2O <=> Cobalt-precorrin 5B + Acetaldehyde (R07772, EC 3.7.1.12). Catalysed by cobalt-precorrin 5A hydrolase: MU9_1008.
8. Cobalt-precorrin 5B => Cobalt-precorrin 6. Cobalt-precorrin 5B + S-Adenosyl-L-methionine <=> Cobalt-precorrin 6 + S-Adenosyl-L-homocysteine (R07773, EC 2.1.1.195). Catalysed by cobalt-precorrin-5B (C1)-methyltransferase: MU9_1012.
9. Cobalt-precorrin 6 => Cobalt-dihydro-precorrin 6. Cobalt-precorrin 6 + NADH + H+ <=> Cobalt-dihydro-precorrin 6 + NAD+ (R05812, EC 1.3.1.106). Catalysed by precorrin-6A/cobalt-precorrin-6A reductase: MU9_1006.
10. Cobalt-dihydro-precorrin 6 => Cobalt-precorrin 7. Cobalt-dihydro-precorrin 6 + S-Adenosyl-L-methionine <=> Cobalt-precorrin 7 + S-Adenosyl-L-homocysteine + CO2 (R07774, EC 2.1.1.196). Catalysed by cobalt-precorrin-6B (C15)-methyltransferase: MU9_1010.
11. Cobalt-precorrin 7 => Cobalt-precorrin 8. Cobalt-precorrin 7 + S-Adenosyl-L-methionine <=> Cobalt-precorrin 8 + S-Adenosyl-L-homocysteine (R07775, EC 2.1.1.289). Catalysed by cobalt-precorrin-7 (C5)-methyltransferase: MU9_1011.
12. Cobalt-precorrin 8 <=> Cobyrinate (R05814, EC 5.4.99.60). Catalysed by precorrin-8X/cobalt-precorrin-8 methylmutase: MU9_1013.
13. Cobyrinate => Cob(II)yrinate a,c diamide. Cobyrinate + 2 L-Glutamine + 2 ATP + 2 H2O <=> Cob(II)yrinate a,c diamide + 2 L-Glutamate + 2 ADP + 2 Orthophosphate (R05815, EC 6.3.5.11). Catalysed by cobyrinic acid a,c-diamide synthase: MU9_1015.

Cobalamin biosynthesis, aerobic, uroporphyrinogen III => precorrin 2 => cobyrinate a,c-diamide (module M00925, partly present)
1. Uroporphyrinogen III => Precorrin 2. Reaction R03194 (MU9_1016, MU9_242), as in step 1 of module M00924.
2. Precorrin 2 => Precorrin 3A. S-Adenosyl-L-methionine + Precorrin 2 <=> S-Adenosyl-L-homocysteine + Precorrin 3A + H+ (R03948, EC 2.1.1.130). Catalysed by precorrin-2/cobalt-factor-2 C20-methyltransferase: MU9_1004.
3. Precorrin 3A => Precorrin 3B. Reaction R05217. No gene is listed for this step.
4. Precorrin 3B => Precorrin 4. S-Adenosyl-L-methionine + Precorrin 3B <=> S-Adenosyl-L-homocysteine + Precorrin 4 (R05180, EC 2.1.1.131). Catalysed by precorrin-3B C17-methyltransferase / cobalt-factor III methyltransferase: MU9_1007.
5. Precorrin 4 => Precorrin 5. S-Adenosyl-L-methionine + Precorrin 4 <=> S-Adenosyl-L-homocysteine + Precorrin 5 (R05181, EC 2.1.1.133). Catalysed by precorrin-4/cobalt-precorrin-4 C11-methyltransferase: MU9_1009.
6. Precorrin 5 => Precorrin 6X. Reaction R05219. No gene is listed for this step.
7. Precorrin 6X => Precorrin 6Y. Precorrin 6Y + NADP+ <=> Precorrin 6X + NADPH + H+ (R05150, EC 1.3.1.54). Catalysed by precorrin-6A/cobalt-precorrin-6A reductase: MU9_1006.
8. Precorrin 6Y => Precorrin 8X. Reaction R05149. No gene is listed for this step.
9. Precorrin 8X <=> Hydrogenobyrinate (R05177, EC 5.4.99.61). Catalysed by precorrin-8X/cobalt-precorrin-8 methylmutase: MU9_1013.
10. Hydrogenobyrinate => Hydrogenobyrinate a,c diamide. Hydrogenobyrinate + 2 L-Glutamine + 2 ATP + 2 H2O <=> Hydrogenobyrinate a,c diamide + 2 Orthophosphate + 2 L-Glutamate + 2 ADP (R05224, EC 6.3.5.9). Catalysed by cobyrinic acid a,c-diamide synthase: MU9_1015.
11. Hydrogenobyrinate a,c diamide => Cob(II)yrinate a,c diamide. Reaction R05227. No gene is listed for this step.

Further reactions
  Coproporphyrin III => Fe-coproporphyrin III. Fe-coproporphyrin III + 2 H+ <=> Coproporphyrin III + Fe2+ (R11329, EC 4.99.1.9). Catalysed by protoporphyrin/coproporphyrin ferrochelatase: MU9_3212.
  Cob(I)yrinate a,c diamide => Adenosyl cobyrinate a,c diamide. Cob(I)yrinate a,c diamide + ATP <=> Adenosyl cobyrinate a,c diamide + Triphosphate (R05220, EC 2.5.1.17). Catalysed by cob(I)alamin adenosyltransferase: MU9_992.
  Uroporphyrinogen I => Coproporphyrinogen I. Uroporphyrinogen I <=> Coproporphyrinogen I + 4 CO2 (R04972, EC 4.1.1.37). Catalysed by uroporphyrinogen decarboxylase: MU9_710.
  Fe2+ => Fe3+. Oxygen + 4 Fe2+ + 4 H+ <=> 4 Fe3+ + 2 H2O (R00078, EC 1.16.3.1). Catalysed by bacterioferritin: MU9_312.
  Heme => Heme O. Heme + H2O + trans,trans-Farnesyl diphosphate <=> Heme O + Diphosphate (R07411, EC 2.5.1.141). Catalysed by heme o synthase: MU9_3252.
  Cob(I)alamin => Cobamide coenzyme. ATP + Cob(I)alamin <=> Triphosphate + Cobamide coenzyme (R01492, EC 2.5.1.154, 2.5.1.17). Catalysed by ethanolamine utilization cobalamin adenosyltransferase: MU9_1036; cob(I)alamin adenosyltransferase: MU9_992.
  L-Threonine => L-Threonine O-3-phosphate. L-Threonine + ATP <=> L-Threonine O-3-phosphate + ADP (R06531, EC 2.7.1.177). Catalysed by L-threonine kinase: MU9_1018.
  L-Threonine O-3-phosphate => D-1-Aminopropan-2-ol O-phosphate. L-Threonine O-3-phosphate <=> D-1-Aminopropan-2-ol O-phosphate + CO2 (R06530, EC 4.1.1.81). Catalysed by threonine-phosphate decarboxylase: MU9_1017.
  Cobinamide => Adenosyl cobinamide. ATP + Cobinamide <=> Triphosphate + Adenosyl cobinamide (R07268, EC 2.5.1.17). Catalysed by cob(I)alamin adenosyltransferase: MU9_992.

Modules complete in this genome
  Heme biosynthesis, plants and bacteria, glutamate => heme (M00121)
  Cobalamin biosynthesis, cobyrinate a,c-diamide => cobalamin (M00122)
